A KEGG organism pathway
Organism: Candidatus Fluviicola riflensis (Prokaryotes > Bacteria > Bacteroidota > Fluviicola)
Projected from a reference pathway through KEGG orthologs, so not all of it need apply to this organism.

Reaction sequence 1 (genes listed for only part of it)
1. Sulfate <=> Adenylyl sulfate. ATP + Sulfate <=> Diphosphate + Adenylyl sulfate (R00529, EC 2.7.7.4). Catalysed by sulfate adenylyltransferase subunit 1: CHH17_07075; sulfate adenylyltransferase subunit 2: CHH17_07070.
2. Adenylyl sulfate => 3'-Phosphoadenylyl sulfate. Reaction R00509. No gene is listed for this step.
3. 3'-Phosphoadenylyl sulfate => Sulfite. Thioredoxin + 3'-Phosphoadenylyl sulfate <=> Thioredoxin disulfide + Sulfite + Adenosine 3',5'-bisphosphate (R02021, EC 1.8.4.8). Catalysed by phosphoadenosine phosphosulfate reductase: CHH17_07065.
4. Sulfite <=> Hydrogen sulfide. Hydrogen sulfide + 6 Oxidized ferredoxin + 3 H2O <=> Sulfite + 6 Reduced ferredoxin + 6 H+ (R00859, EC 1.8.7.1). Catalysed by sulfite reductase (ferredoxin): CHH17_07050.

Further reactions
  Thiosulfate => Tetrathionate. 2 Thiosulfate + 2 Ferricytochrome c <=> Tetrathionate + 2 Ferrocytochrome c (R00029, EC 1.8.2.2). Catalysed by thiosulfate dehydrogenase: CHH17_13880.
  3'-Phosphoadenylyl sulfate => Adenylyl sulfate. 3'-Phosphoadenylyl sulfate + H2O <=> Adenylyl sulfate + Orthophosphate (R00508, EC 3.1.3.7). Catalysed by 3'(2'), 5'-bisphosphate nucleotidase: CHH17_00080; bifunctional oligoribonuclease and PAP phosphatase NrnA: CHH17_10965.
  O-Succinyl-L-homoserine + Hydrogen sulfide => Succinate + L-Homocysteine. O-Succinyl-L-homoserine + Hydrogen sulfide <=> L-Homocysteine + Succinate (R01288, EC 2.5.1.-). Catalysed by O-succinylhomoserine sulfhydrylase: CHH17_10030.
  Thiosulfate => Sulfite. Thiosulfate + Cyanide ion <=> Sulfite + Thiocyanate (R01931, EC 2.8.1.1). Catalysed by thiosulfate sulfurtransferase: CHH17_08110, CHH17_10580, CHH17_10585.
  L-Homoserine => O-Succinyl-L-homoserine. Succinyl-CoA + L-Homoserine <=> CoA + O-Succinyl-L-homoserine (R01777, EC 2.3.1.46). Catalysed by homoserine O-acetyltransferase/O-succinyltransferase: metX (CHH17_10045).

This pathway is Sulfur metabolism - Candidatus Fluviicola riflensis.
KEGG pathway flu00920
Class: Metabolism > Energy metabolism
